L-homocysteine biosynthesis in Mycolicibacterium duvalii

Class: Amino-acid biosynthesis. Proteins placed by automatic annotation (unreviewed entries).

Sub-pathway: L-homocysteine from S-adenosyl-L-homocysteine
Step 1 of 1: adenosylhomocysteinase (EC 3.13.2.1). Genes: ahcY (MDUV_27930, A0A7I7K1K0)
  S-adenosyl-L-homocysteine + H2O = L-homocysteine + adenosine [RHEA:21708]
